# Fatty acid biosynthesis - Nitratireductor thuwali
KEGG pathway ntu00061
Organism: Nitratireductor thuwali (Prokaryotes > Bacteria > Alphaproteobacteria > Nitratireductor)
Genes are placed on KEGG's reference pathway by orthology. The organism may not use every step.
Class: Metabolism > Lipid metabolism

Fatty acid biosynthesis, elongation (module M00083, complete in this genome):
Step 1: Acetyl-[acyl-carrier protein] + Malonyl-[acyl-carrier protein] => Acetoacetyl-[acp]. Acetyl-[acyl-carrier protein] + Malonyl-[acyl-carrier protein] <=> Acetoacetyl-[acp] + CO2 + Acyl-carrier protein (R04355, EC 2.3.1.179, 2.3.1.41). Catalysed by 3-oxoacyl-[acyl-carrier-protein] synthase I: fabB (NTH_02249); 3-oxoacyl-[acyl-carrier-protein] synthase II: fabF_1 (NTH_00429), fabF_2 (NTH_00430), fabF_4 (NTH_03530).
Step 2: Acetoacetyl-[acp] <=> (3R)-3-Hydroxybutanoyl-[acyl-carrier protein]. (3R)-3-Hydroxybutanoyl-[acyl-carrier protein] + NADP+ <=> Acetoacetyl-[acp] + NADPH + H+ (R04533, EC 1.1.1.100). Catalysed by 3-oxoacyl-[acyl-carrier protein] reductase: fabG_1 (NTH_00012), fabG_3 (NTH_01474), tsaC1_3 (NTH_02897), fabG_7 (NTH_03528), bdcA (NTH_03773), fabG_8 (NTH_04128).
Step 3: (3R)-3-Hydroxybutanoyl-[acyl-carrier protein] <=> But-2-enoyl-[acyl-carrier protein]. (3R)-3-Hydroxybutanoyl-[acyl-carrier protein] <=> But-2-enoyl-[acyl-carrier protein] + H2O (R04428, EC 4.2.1.59). Catalysed by 3-hydroxyacyl-[acyl-carrier protein] dehydratase / trans-2-decenoyl-[acyl-carrier protein] isomerase: fabA (NTH_02248); 3-hydroxyacyl-[acyl-carrier-protein] dehydratase: fabZ (NTH_00230).
Step 4: But-2-enoyl-[acyl-carrier protein] <=> Butyryl-[acp]. Butyryl-[acp] + NAD+ <=> But-2-enoyl-[acyl-carrier protein] + NADH + H+ (R04429, EC 1.3.1.9). Catalysed by enoyl-[acyl-carrier protein] reductase I: fabI_1 (NTH_02250), fabI_2 (NTH_03252). Alternatively: Butyryl-[acp] + NADP+ <=> But-2-enoyl-[acyl-carrier protein] + NADPH + H+ (R04430, EC 1.3.1.10). Catalysed by enoyl-[acyl-carrier protein] reductase I: fabI_1, fabI_2.
Step 5: Butyryl-[acp] + Malonyl-[acyl-carrier protein] => 3-Oxohexanoyl-[acp]. Butyryl-[acp] + Malonyl-[acyl-carrier protein] <=> 3-Oxohexanoyl-[acp] + CO2 + Acyl-carrier protein (R04952, EC 2.3.1.179, 2.3.1.41). Catalysed by 3-oxoacyl-[acyl-carrier-protein] synthase I: fabB; 3-oxoacyl-[acyl-carrier-protein] synthase II: fabF_1, fabF_2, fabF_4.
Step 6: 3-Oxohexanoyl-[acp] <=> (3R)-3-Hydroxyhexanoyl-[acyl-carrier protein]. (3R)-3-Hydroxyhexanoyl-[acyl-carrier protein] + NADP+ <=> 3-Oxohexanoyl-[acp] + NADPH + H+ (R04953, EC 1.1.1.100). Catalysed by 3-oxoacyl-[acyl-carrier protein] reductase: fabG_1, fabG_3, tsaC1_3, fabG_7, bdcA, fabG_8.
Step 7: (3R)-3-Hydroxyhexanoyl-[acyl-carrier protein] <=> trans-Hex-2-enoyl-[acp]. (3R)-3-Hydroxyhexanoyl-[acyl-carrier protein] <=> trans-Hex-2-enoyl-[acp] + H2O (R04954, EC 4.2.1.59). Catalysed by 3-hydroxyacyl-[acyl-carrier protein] dehydratase / trans-2-decenoyl-[acyl-carrier protein] isomerase: fabA; 3-hydroxyacyl-[acyl-carrier-protein] dehydratase: fabZ.
Step 8: trans-Hex-2-enoyl-[acp] <=> Hexanoyl-[acp]. Hexanoyl-[acp] + NAD+ <=> trans-Hex-2-enoyl-[acp] + NADH + H+ (R04955, EC 1.3.1.9). Catalysed by enoyl-[acyl-carrier protein] reductase I: fabI_1, fabI_2. Alternatively: Hexanoyl-[acp] + NADP+ <=> trans-Hex-2-enoyl-[acp] + NADPH + H+ (R04956, EC 1.3.1.10). Catalysed by enoyl-[acyl-carrier protein] reductase I: fabI_1, fabI_2.
Step 9: Hexanoyl-[acp] + Malonyl-[acyl-carrier protein] => 3-Oxooctanoyl-[acp]. Hexanoyl-[acp] + Malonyl-[acyl-carrier protein] <=> 3-Oxooctanoyl-[acp] + CO2 + Acyl-carrier protein (R04957, EC 2.3.1.179, 2.3.1.41). Catalysed by 3-oxoacyl-[acyl-carrier-protein] synthase I: fabB; 3-oxoacyl-[acyl-carrier-protein] synthase II: fabF_1, fabF_2, fabF_4.
Step 10: 3-Oxooctanoyl-[acp] <=> (3R)-3-Hydroxyoctanoyl-[acyl-carrier protein]. (3R)-3-Hydroxyoctanoyl-[acyl-carrier protein] + NADP+ <=> 3-Oxooctanoyl-[acp] + NADPH + H+ (R04536, EC 1.1.1.100). Catalysed by 3-oxoacyl-[acyl-carrier protein] reductase: fabG_1, fabG_3, tsaC1_3, fabG_7, bdcA, fabG_8.
Step 11: (3R)-3-Hydroxyoctanoyl-[acyl-carrier protein] <=> trans-Oct-2-enoyl-[acp]. (3R)-3-Hydroxyoctanoyl-[acyl-carrier protein] <=> trans-Oct-2-enoyl-[acp] + H2O (R04537, EC 4.2.1.59). Catalysed by 3-hydroxyacyl-[acyl-carrier protein] dehydratase / trans-2-decenoyl-[acyl-carrier protein] isomerase: fabA; 3-hydroxyacyl-[acyl-carrier-protein] dehydratase: fabZ.
Step 12: trans-Oct-2-enoyl-[acp] <=> Octanoyl-[acp]. Octanoyl-[acp] + NAD+ <=> trans-Oct-2-enoyl-[acp] + NADH + H+ (R04958, EC 1.3.1.9). Catalysed by enoyl-[acyl-carrier protein] reductase I: fabI_1, fabI_2. Alternatively: Octanoyl-[acp] + NADP+ <=> trans-Oct-2-enoyl-[acp] + NADPH + H+ (R04959, EC 1.3.1.10). Catalysed by enoyl-[acyl-carrier protein] reductase I: fabI_1, fabI_2.
Step 13: Octanoyl-[acp] + Malonyl-[acyl-carrier protein] => 3-Oxodecanoyl-[acp]. Octanoyl-[acp] + Malonyl-[acyl-carrier protein] <=> 3-Oxodecanoyl-[acp] + CO2 + Acyl-carrier protein (R04960, EC 2.3.1.179, 2.3.1.41). Catalysed by 3-oxoacyl-[acyl-carrier-protein] synthase I: fabB; 3-oxoacyl-[acyl-carrier-protein] synthase II: fabF_1, fabF_2, fabF_4.
Step 14: 3-Oxodecanoyl-[acp] <=> (3R)-3-Hydroxydecanoyl-[acyl-carrier protein]. (3R)-3-Hydroxydecanoyl-[acyl-carrier protein] + NADP+ <=> 3-Oxodecanoyl-[acp] + NADPH (R04534, EC 1.1.1.100). Catalysed by 3-oxoacyl-[acyl-carrier protein] reductase: fabG_1, fabG_3, tsaC1_3, fabG_7, bdcA, fabG_8.
Step 15: (3R)-3-Hydroxydecanoyl-[acyl-carrier protein] <=> trans-Dec-2-enoyl-[acp]. (3R)-3-Hydroxydecanoyl-[acyl-carrier protein] <=> trans-Dec-2-enoyl-[acp] + H2O (R04535, EC 4.2.1.59). Catalysed by 3-hydroxyacyl-[acyl-carrier protein] dehydratase / trans-2-decenoyl-[acyl-carrier protein] isomerase: fabA; 3-hydroxyacyl-[acyl-carrier-protein] dehydratase: fabZ.
Step 16: trans-Dec-2-enoyl-[acp] <=> Decanoyl-[acp]. Decanoyl-[acp] + NAD+ <=> trans-Dec-2-enoyl-[acp] + NADH + H+ (R04961, EC 1.3.1.9). Catalysed by enoyl-[acyl-carrier protein] reductase I: fabI_1, fabI_2. Alternatively: Decanoyl-[acp] + NADP+ <=> trans-Dec-2-enoyl-[acp] + NADPH + H+ (R04962, EC 1.3.1.10). Catalysed by enoyl-[acyl-carrier protein] reductase I: fabI_1, fabI_2.
Step 17: Decanoyl-[acp] + Malonyl-[acyl-carrier protein] => 3-Oxododecanoyl-[acp]. Decanoyl-[acp] + Malonyl-[acyl-carrier protein] <=> 3-Oxododecanoyl-[acp] + CO2 + Acyl-carrier protein (R04963, EC 2.3.1.179, 2.3.1.41). Catalysed by 3-oxoacyl-[acyl-carrier-protein] synthase I: fabB; 3-oxoacyl-[acyl-carrier-protein] synthase II: fabF_1, fabF_2, fabF_4.
Step 18: 3-Oxododecanoyl-[acp] <=> (3R)-3-Hydroxydodecanoyl-[acyl-carrier protein]. (3R)-3-Hydroxydodecanoyl-[acyl-carrier protein] + NADP+ <=> 3-Oxododecanoyl-[acp] + NADPH + H+ (R04964, EC 1.1.1.100). Catalysed by 3-oxoacyl-[acyl-carrier protein] reductase: fabG_1, fabG_3, tsaC1_3, fabG_7, bdcA, fabG_8.
Step 19: (3R)-3-Hydroxydodecanoyl-[acyl-carrier protein] <=> trans-Dodec-2-enoyl-[acp]. (3R)-3-Hydroxydodecanoyl-[acyl-carrier protein] <=> trans-Dodec-2-enoyl-[acp] + H2O (R04965, EC 4.2.1.59). Catalysed by 3-hydroxyacyl-[acyl-carrier protein] dehydratase / trans-2-decenoyl-[acyl-carrier protein] isomerase: fabA; 3-hydroxyacyl-[acyl-carrier-protein] dehydratase: fabZ.
Step 20: trans-Dodec-2-enoyl-[acp] <=> Dodecanoyl-[acyl-carrier protein]. Dodecanoyl-[acyl-carrier protein] + NAD+ <=> trans-Dodec-2-enoyl-[acp] + NADH + H+ (R04724, EC 1.3.1.9). Catalysed by enoyl-[acyl-carrier protein] reductase I: fabI_1, fabI_2. Alternatively: Dodecanoyl-[acyl-carrier protein] + NADP+ <=> trans-Dodec-2-enoyl-[acp] + NADPH + H+ (R04725, EC 1.3.1.10). Catalysed by enoyl-[acyl-carrier protein] reductase I: fabI_1, fabI_2.
Step 21: Dodecanoyl-[acyl-carrier protein] + Malonyl-[acyl-carrier protein] => 3-Oxotetradecanoyl-[acp]. Dodecanoyl-[acyl-carrier protein] + Malonyl-[acyl-carrier protein] <=> 3-Oxotetradecanoyl-[acp] + CO2 + Acyl-carrier protein (R04726, EC 2.3.1.179, 2.3.1.41). Catalysed by 3-oxoacyl-[acyl-carrier-protein] synthase I: fabB; 3-oxoacyl-[acyl-carrier-protein] synthase II: fabF_1, fabF_2, fabF_4.
Step 22: 3-Oxotetradecanoyl-[acp] <=> (3R)-3-Hydroxytetradecanoyl-[acyl-carrier protein]. (3R)-3-Hydroxytetradecanoyl-[acyl-carrier protein] + NADP+ <=> 3-Oxotetradecanoyl-[acp] + NADPH + H+ (R04566, EC 1.1.1.100). Catalysed by 3-oxoacyl-[acyl-carrier protein] reductase: fabG_1, fabG_3, tsaC1_3, fabG_7, bdcA, fabG_8.
Step 23: (3R)-3-Hydroxytetradecanoyl-[acyl-carrier protein] <=> trans-Tetradec-2-enoyl-[acp]. (3R)-3-Hydroxytetradecanoyl-[acyl-carrier protein] <=> trans-Tetradec-2-enoyl-[acp] + H2O (R04568, EC 4.2.1.59). Catalysed by 3-hydroxyacyl-[acyl-carrier protein] dehydratase / trans-2-decenoyl-[acyl-carrier protein] isomerase: fabA; 3-hydroxyacyl-[acyl-carrier-protein] dehydratase: fabZ.
Step 24: trans-Tetradec-2-enoyl-[acp] <=> Tetradecanoyl-[acp]. Tetradecanoyl-[acp] + NAD+ <=> trans-Tetradec-2-enoyl-[acp] + NADH + H+ (R04966, EC 1.3.1.9). Catalysed by enoyl-[acyl-carrier protein] reductase I: fabI_1, fabI_2. Alternatively: Tetradecanoyl-[acp] + NADP+ <=> trans-Tetradec-2-enoyl-[acp] + NADPH + H+ (R04967, EC 1.3.1.10). Catalysed by enoyl-[acyl-carrier protein] reductase I: fabI_1, fabI_2.
Step 25: Tetradecanoyl-[acp] + Malonyl-[acyl-carrier protein] => 3-Oxohexadecanoyl-[acp]. Tetradecanoyl-[acp] + Malonyl-[acyl-carrier protein] <=> 3-Oxohexadecanoyl-[acp] + CO2 + Acyl-carrier protein (R04968, EC 2.3.1.179, 2.3.1.41). Catalysed by 3-oxoacyl-[acyl-carrier-protein] synthase I: fabB; 3-oxoacyl-[acyl-carrier-protein] synthase II: fabF_1, fabF_2, fabF_4.
Step 26: 3-Oxohexadecanoyl-[acp] <=> (3R)-3-Hydroxypalmitoyl-[acyl-carrier protein]. (3R)-3-Hydroxypalmitoyl-[acyl-carrier protein] + NADP+ <=> 3-Oxohexadecanoyl-[acp] + NADPH + H+ (R04543, EC 1.1.1.100). Catalysed by 3-oxoacyl-[acyl-carrier protein] reductase: fabG_1, fabG_3, tsaC1_3, fabG_7, bdcA, fabG_8.
Step 27: (3R)-3-Hydroxypalmitoyl-[acyl-carrier protein] <=> trans-Hexadec-2-enoyl-[acp]. (3R)-3-Hydroxypalmitoyl-[acyl-carrier protein] <=> trans-Hexadec-2-enoyl-[acp] + H2O (R04544, EC 4.2.1.59). Catalysed by 3-hydroxyacyl-[acyl-carrier protein] dehydratase / trans-2-decenoyl-[acyl-carrier protein] isomerase: fabA; 3-hydroxyacyl-[acyl-carrier-protein] dehydratase: fabZ.
Step 28: trans-Hexadec-2-enoyl-[acp] <=> Hexadecanoyl-[acp]. Hexadecanoyl-[acp] + NAD+ <=> trans-Hexadec-2-enoyl-[acp] + NADH + H+ (R04969, EC 1.3.1.9). Catalysed by enoyl-[acyl-carrier protein] reductase I: fabI_1, fabI_2. Alternatively: Hexadecanoyl-[acp] + NADP+ <=> trans-Hexadec-2-enoyl-[acp] + NADPH + H+ (R04970, EC 1.3.1.10). Catalysed by enoyl-[acyl-carrier protein] reductase I: fabI_1, fabI_2.

Fatty acid biosynthesis, initiation (module M00082, partly present):
Step 1: Acetyl-CoA <=> Malonyl-CoA. ATP + Acetyl-CoA + HCO3- <=> ADP + Orthophosphate + Malonyl-CoA (R00742, EC 6.4.1.2). Catalysed by acetyl-CoA carboxylase, biotin carboxylase subunit: accC (NTH_04084); acetyl-CoA carboxylase carboxyl transferase subunit beta: accD (NTH_02088); acetyl-CoA carboxylase biotin carboxyl carrier protein: accB (NTH_04083); acetyl-CoA/propionyl-CoA/long-chain acyl-CoA carboxylase, biotin carboxylase, biotin carboxyl carrier protein: accA1_4 (NTH_04466).
Step 2: Malonyl-CoA => Malonyl-[acyl-carrier protein]. Malonyl-CoA + Acyl-carrier protein <=> CoA + Malonyl-[acyl-carrier protein] (R01626, EC 2.3.1.39). Catalysed by [acyl-carrier-protein] S-malonyltransferase: fabD (NTH_03527).
Step 3: From the substrate of step 1: Acetyl-CoA => Acetyl-[acyl-carrier protein]. Reaction R01624. No gene is listed for this step.
Step 4: Acetyl-[acyl-carrier protein] + Malonyl-[acyl-carrier protein] => Acetoacetyl-[acp]. Reaction R04355 (fabB, fabF_1, fabF_2, fabF_4), as in step 1 of module M00083.
- Alternative to steps 3-4: Acetyl-CoA + Malonyl-[acyl-carrier protein] => Acetoacetyl-[acp]. Acetyl-CoA + Malonyl-[acyl-carrier protein] <=> Acetoacetyl-[acp] + CoA + CO2 (R10707, EC 2.3.1.180). Catalysed by 3-oxoacyl-[acyl-carrier-protein] synthase III: fabH (NTH_03630).

Further reactions:
- Hexadecanoic acid => Palmitoyl-CoA. ATP + Hexadecanoic acid + CoA <=> AMP + Palmitoyl-CoA + Diphosphate (R01280, EC 6.2.1.3). Catalysed by long-chain-fatty-acid---CoA ligase: NTH_01377.
- Acyl-[acyl-carrier protein] + Malonyl-[acyl-carrier protein] => 3-Oxoacyl-[acyl-carrier protein]. Acyl-[acyl-carrier protein] + Malonyl-[acyl-carrier protein] <=> 3-Oxoacyl-[acyl-carrier protein] + CO2 + Acyl-carrier protein (R02768, EC 2.3.1.179, 2.3.1.41). Catalysed by 3-oxoacyl-[acyl-carrier-protein] synthase I: fabB; 3-oxoacyl-[acyl-carrier-protein] synthase II: fabF_1, fabF_2, fabF_4.
- 3-Oxoacyl-[acyl-carrier protein] <=> (3R)-3-Hydroxyacyl-[acyl-carrier protein]. (3R)-3-Hydroxyacyl-[acyl-carrier protein] + NADP+ <=> 3-Oxoacyl-[acyl-carrier protein] + NADPH + H+ (R02767, EC 1.1.1.100). Catalysed by 3-oxoacyl-[acyl-carrier protein] reductase: fabG_1, fabG_3, tsaC1_3, fabG_7, bdcA, fabG_8.
- (3R)-3-Hydroxyacyl-[acyl-carrier protein] <=> trans-2,3-Dehydroacyl-[acyl-carrier protein]. (3R)-3-Hydroxyacyl-[acyl-carrier protein] <=> trans-2,3-Dehydroacyl-[acyl-carrier protein] + H2O (R10208, EC 4.2.1.59). Catalysed by 3-hydroxyacyl-[acyl-carrier protein] dehydratase / trans-2-decenoyl-[acyl-carrier protein] isomerase: fabA; 3-hydroxyacyl-[acyl-carrier-protein] dehydratase: fabZ.
- trans-2,3-Dehydroacyl-[acyl-carrier protein] <=> Acyl-[acyl-carrier protein]. Acyl-[acyl-carrier protein] + NAD+ <=> trans-2,3-Dehydroacyl-[acyl-carrier protein] + NADH + H+ (R01403, EC 1.3.1.9). Catalysed by enoyl-[acyl-carrier protein] reductase I: fabI_1, fabI_2.
- trans-2,3-Dehydroacyl-[acyl-carrier protein] <=> Acyl-[acyl-carrier protein]. Acyl-[acyl-carrier protein] + NADP+ <=> trans-2,3-Dehydroacyl-[acyl-carrier protein] + NADPH + H+ (R01404, EC 1.3.1.10). Catalysed by enoyl-[acyl-carrier protein] reductase I: fabI_1, fabI_2.
- Hexadecanoyl-[acp] + Malonyl-[acyl-carrier protein] => 3-Oxostearoyl-[acp]. Hexadecanoyl-[acp] + Malonyl-[acyl-carrier protein] <=> 3-Oxostearoyl-[acp] + Acyl-carrier protein + CO2 (R07762, EC 2.3.1.179, 2.3.1.41). Catalysed by 3-oxoacyl-[acyl-carrier-protein] synthase I: fabB; 3-oxoacyl-[acyl-carrier-protein] synthase II: fabF_1, fabF_2, fabF_4.
- 3-Oxostearoyl-[acp] <=> (3R)-3-Hydroxyoctadecanoyl-[acyl-carrier protein]. 3-Oxostearoyl-[acp] + NADPH + H+ <=> (3R)-3-Hydroxyoctadecanoyl-[acyl-carrier protein] + NADP+ (R07763, EC 1.1.1.100). Catalysed by 3-oxoacyl-[acyl-carrier protein] reductase: fabG_1, fabG_3, tsaC1_3, fabG_7, bdcA, fabG_8.
- (3R)-3-Hydroxyoctadecanoyl-[acyl-carrier protein] <=> (2E)-Octadecenoyl-[acp]. (3R)-3-Hydroxyoctadecanoyl-[acyl-carrier protein] <=> (2E)-Octadecenoyl-[acp] + H2O (R07764, EC 2.3.1.-, 4.2.1.-). Catalysed by 3-hydroxyacyl-[acyl-carrier-protein] dehydratase: fabZ.
- (2E)-Octadecenoyl-[acp] <=> Octadecanoyl-[acyl-carrier protein]. (2E)-Octadecenoyl-[acp] + NADH + H+ <=> Octadecanoyl-[acyl-carrier protein] + NAD+ (R07765, EC 1.3.1.9). Catalysed by enoyl-[acyl-carrier protein] reductase I: fabI_1, fabI_2.
- trans-Dec-2-enoyl-[acp] <=> cis-Dec-3-enoyl-[acp] (R07639, EC 5.3.3.14). Catalysed by 3-hydroxyacyl-[acyl-carrier protein] dehydratase / trans-2-decenoyl-[acyl-carrier protein] isomerase: fabA.
- Long-chain fatty acid => Long-chain acyl-CoA. ATP + Long-chain fatty acid + CoA <=> AMP + Diphosphate + Long-chain acyl-CoA (R00390, EC 6.2.1.3). Catalysed by long-chain-fatty-acid---CoA ligase: NTH_01377.

Modules complete in this genome:
- beta-Oxidation, acyl-CoA synthesis (M00086)
- Fatty acid biosynthesis, elongation (M00083)
